# Peroxisome - Leptospira weilii
KEGG pathway lwl04146
Organism: Leptospira weilii (Prokaryotes > Bacteria > Spirochaetota > Leptospira)
The steps and any description are KEGG's general ones. This genome's genes are matched to them by orthology.
Class: Cellular Processes > Transport and catabolism

Genes
  FHG68_15615: CoA transferase [K01796; EC 5.1.99.4]
  FHG68_00450: long-chain fatty acid--CoA ligase [K01897; EC 6.2.1.3]
  FHG68_09620: long-chain fatty acid--CoA ligase [K01897; EC 6.2.1.3]
  FHG68_10415: long-chain fatty acid--CoA ligase [K01897; EC 6.2.1.3]
  FHG68_10200: FAD-binding oxidoreductase [K00803; EC 2.5.1.26]
  FHG68_01635: NADP-dependent isocitrate dehydrogenase [K00031; EC 1.1.1.42]
  FHG68_18355: NADP-dependent isocitrate dehydrogenase [K00031; EC 1.1.1.42]
  FHG68_17565: hydroxymethylglutaryl-CoA lyase [K01640; EC 4.1.3.4]
  FHG68_11940: catalase [K03781; EC 1.11.1.6]
